IMP biosynthesis via de novo pathway in Paraburkholderia phytofirmans OLGA172

Class: Purine metabolism. Proteins placed by automatic annotation (unreviewed entries).

Sub-pathway: IMP from 5-formamido-1-(5-phospho-D-ribosyl)imidazole-4-carboxamide
Step 1 of 1: IMP cyclohydrolase (EC 3.5.4.10); phosphoribosylaminoimidazolecarboxamide formyltransferase (EC 2.1.2.3). Genes: purH (AYM40_17430, A0A161HP73)
  IMP + H2O = 5-formamido-1-(5-phospho-D-ribosyl)imidazole-4-carboxamide [RHEA:18445]
  (6R)-10-formyltetrahydrofolate + 5-amino-1-(5-phospho-beta-D-ribosyl)imidazole-4-carboxamide = 5-formamido-1-(5-phospho-D-ribosyl)imidazole-4-carboxamide + (6S)-5,6,7,8-tetrahydrofolate [RHEA:22192]

Sub-pathway: N(1)-(5-phospho-D-ribosyl)glycinamide from 5-phospho-alpha-D-ribose 1-diphosphate
Step 1 of 2: amidophosphoribosyltransferase (EC 2.4.2.14). Genes: purF (AYM40_22195, A0A160FQX1)
  5-phospho-beta-D-ribosylamine + L-glutamate + diphosphate = 5-phospho-alpha-D-ribose 1-diphosphate + L-glutamine + H2O [RHEA:14905]
Step 2 of 2: phosphoribosylamine--glycine ligase (EC 6.3.4.13). Genes: purD (AYM40_04970, A0A160FIT3)
  5-phospho-beta-D-ribosylamine + glycine + ATP = N(1)-(5-phospho-beta-D-ribosyl)glycinamide + ADP + phosphate + H(+) [RHEA:17453]

Sub-pathway: N(2)-formyl-N(1)-(5-phospho-D-ribosyl)glycinamide from N(1)-(5-phospho-D-ribosyl)glycinamide (10-formyl THF route)
Step 1 of 1: phosphoribosylglycinamide formyltransferase 1 (EC 2.1.2.2). Genes: purN (AYM40_16370, A0A167W375)
  N(1)-(5-phospho-beta-D-ribosyl)glycinamide + (6R)-10-formyltetrahydrofolate = N(2)-formyl-N(1)-(5-phospho-beta-D-ribosyl)glycinamide + (6S)-5,6,7,8-tetrahydrofolate + H(+) [RHEA:15053]

Sub-pathway: N(2)-formyl-N(1)-(5-phospho-D-ribosyl)glycinamide from N(1)-(5-phospho-D-ribosyl)glycinamide (formate route)
Step 1 of 1: phosphoribosylglycinamide formyltransferase 2 (EC 6.3.1.21). Genes: purT (AYM40_04530, A0A160FHT5)
  N(1)-(5-phospho-beta-D-ribosyl)glycinamide + formate + ATP = N(2)-formyl-N(1)-(5-phospho-beta-D-ribosyl)glycinamide + ADP + phosphate + H(+) [RHEA:24829]

Sub-pathway: 5-amino-1-(5-phospho-D-ribosyl)imidazole from N(2)-formyl-N(1)-(5-phospho-D-ribosyl)glycinamide
Step 1 of 2: phosphoribosylformylglycinamidine synthase (EC 6.3.5.3). Genes: purL (AYM40_11015, A0A160FKE9)
  N(2)-formyl-N(1)-(5-phospho-beta-D-ribosyl)glycinamide + L-glutamine + ATP + H2O = 2-formamido-N(1)-(5-O-phospho-beta-D-ribosyl)acetamidine + L-glutamate + ADP + phosphate + H(+) [RHEA:17129]
Step 2 of 2: phosphoribosylformylglycinamidine cyclo-ligase (EC 6.3.3.1). Genes: purM (AYM40_02515, A0A160FHV8)
  2-formamido-N(1)-(5-O-phospho-beta-D-ribosyl)acetamidine + ATP = 5-amino-1-(5-phospho-beta-D-ribosyl)imidazole + ADP + phosphate + H(+) [RHEA:23032]

Sub-pathway: 5-amino-1-(5-phospho-D-ribosyl)imidazole-4-carboxylate from 5-amino-1-(5-phospho-D-ribosyl)imidazole (N5-CAIR route)
Step 1 of 2: 5-(carboxyamino)imidazole ribonucleotide synthase (EC 6.3.4.18). Genes: purK (AYM40_17015, A0A160FN15)
  5-amino-1-(5-phospho-beta-D-ribosyl)imidazole + hydrogencarbonate + ATP = 5-carboxyamino-1-(5-phospho-D-ribosyl)imidazole + ADP + phosphate + 2 H(+) [RHEA:19317]
Step 2 of 2: 5-(carboxyamino)imidazole ribonucleotide mutase (EC 5.4.99.18). Genes: purE (AYM40_17020, A0A160FML6)
  5-carboxyamino-1-(5-phospho-D-ribosyl)imidazole + H(+) = 5-amino-1-(5-phospho-D-ribosyl)imidazole-4-carboxylate [RHEA:13193]

Sub-pathway: 5-amino-1-(5-phospho-D-ribosyl)imidazole-4-carboxamide from 5-amino-1-(5-phospho-D-ribosyl)imidazole-4-carboxylate
Step 1 of 2: phosphoribosylaminoimidazolesuccinocarboxamide synthase (EC 6.3.2.6). Genes: purC (AYM40_17025, A0A160FNH4)
  5-amino-1-(5-phospho-D-ribosyl)imidazole-4-carboxylate + L-aspartate + ATP = (2S)-2-[5-amino-1-(5-phospho-beta-D-ribosyl)imidazole-4-carboxamido]succinate + ADP + phosphate + 2 H(+) [RHEA:22628]
Step 2 of 2: adenylosuccinate lyase (EC 4.3.2.2). Genes: AYM40_17560 (A0A160FMV5)
  (2S)-2-[5-amino-1-(5-phospho-beta-D-ribosyl)imidazole-4-carboxamido]succinate = 5-amino-1-(5-phospho-beta-D-ribosyl)imidazole-4-carboxamide + fumarate [RHEA:23920]
  N(6)-(1,2-dicarboxyethyl)-AMP = fumarate + AMP [RHEA:16853]

Sub-pathway: formate from 10-formyl-5,6,7,8-tetrahydrofolate
Step 1 of 1: formyltetrahydrofolate deformylase (EC 3.5.1.10). Genes: purU (AYM40_01770, A0A160FGL6), purU (AYM40_25945, A0A160FSN7), purU (AYM40_12355, A0A167W025)
  (6R)-10-formyltetrahydrofolate + H2O = (6S)-5,6,7,8-tetrahydrofolate + formate + H(+) [RHEA:19833]
